Pantothenate and CoA biosynthesis in Alistipes [Bacteroidales] bacterium 55 9 (metagenomic species pangenome msp_0636)
Subsystem of Gut microbiome atlas model msp_0636, a genome-scale metabolic model of Alistipes [Bacteroidales] bacterium 55 9 (metagenomic species pangenome msp_0636). It holds 12 reactions.
The model file names no subsystems; reactions are grouped by the subsystem or pathway that their identifiers have in BiGG, VMH, KEGG or MetaCyc, so a group may be only a fragment of its pathway.

reaction | equation | compartment | EC | gene rule | PMID
rxn00003: 2-Acetolactate pyruvate-lyase (carboxylating) | 2 Pyruvate + H+ => CO2 + ALCTT | cytosol | 2.2.1.6, 4.1.3.18 | - | -
rxn02186: 2,3-Dihydroxy-3-methylbutanoate:NADP+ oxidoreductase (isomerizing) | NADPH + H+ + ALCTT => NADP + 2,3-Dihydroxy-isovalerate | cytosol | 1.1.1.86 | - | -
rxn00898: 2,3-Dihydroxy-3-methylbutanoate hydro-lyase | 2,3-Dihydroxy-isovalerate => H2O + 3-Methyl-2-oxobutanoate | cytosol | 4.2.1.9 | - | -
rxn00912: 5,10-Methylenetetrahydrofolate:3-methyl-2-oxobutanoate | H2O + 3-Methyl-2-oxobutanoate + 5-10-Methylenetetrahydrofolate <=> Tetrahydrofolate + 2-Dehydropantoate | cytosol | 2.1.2.11 | - | -
rxn02128: ATP:pantothenate 4'-phosphotransferase | ATP + Pantetheine => ADP + Phosphopantetheine | cytosol | 2.7.1.33, 2.7.1.34 | - | -
rxn02175: ATP:pantetheine-4'-phosphate adenylyltransferase | ATP + Phosphopantetheine <=> PPi + Dephospho-CoA | cytosol | 2.7.7.3 | - | -
rxn00100: ATP:dephospho-CoA 3'-phosphotransferase | ATP + Dephospho-CoA => ADP + CoA | cytosol | 2.7.1.24 | - | -
rxn02176: Dephospho-CoA nucleotidohydrolase | H2O + Dephospho-CoA => AMP + Phosphopantetheine | cytosol | 3.6.1.9 | - | -
rxn03047: ATP:pantothenate 4'-phosphotransferase | ATP + N-Pantothenoylcysteine <=> ADP + (R)-4'-Phosphopantothenoyl-L-cysteine | cytosol | 2.7.1.33 | - | -
rxn02341: N-[(R)-4'-Phosphopantothenoyl]-L-cysteine carboxy-lyase | H+ + (R)-4'-Phosphopantothenoyl-L-cysteine => CO2 + Phosphopantetheine | cytosol | 4.1.1.36 | - | -
rxn12510: ATP:pantothenate 4'-phosphotransferase | ATP + PAN => ADP + 4-phosphopantothenate | cytosol | 2.7.1.33 | - | -
rxn09177: phosphopantothenate-cysteine ligase | CTP + L-Cysteine + 4-phosphopantothenate => PPi + CMP + (R)-4'-Phosphopantothenoyl-L-cysteine | cytosol | 6.3.2.5 | - | -